Organism: Rhodoplanes roseus. Proteins placed by automatic annotation (unreviewed entries).

Sub-pathway: isocitrate from oxaloacetate
Step 1 of 2: citrate synthase (unknown stereospecificity) (EC 2.3.3.16); citrate (Si)-synthase (EC 2.3.3.1). Genes: gltA (CH341_26620, A0A327KLZ0), gltA (CH341_17720, A0A327KXJ5)
  oxaloacetate + acetyl-CoA + H2O = citrate + CoA + H(+) [RHEA:16845]
Step 2 of 2: aconitate hydratase (EC 4.2.1.3). Genes: acnA (CH341_01140, A0A327L6F7)
  citrate = D-threo-isocitrate [RHEA:10336]
Step 2 of 2: aconitate hydratase (EC 4.2.1.3); 2-methylisocitrate dehydratase (EC 4.2.1.99). Genes: acnA (CH341_12160, A0A327L1I8)
  citrate = D-threo-isocitrate [RHEA:10336]
  (2S,3R)-3-hydroxybutane-1,2,3-tricarboxylate = 2-methyl-cis-aconitate + H2O [RHEA:17941]

Sub-pathway: succinate from succinyl-CoA (ligase route)
Step 1 of 1: succinate--CoA ligase (ADP-forming) (EC 6.2.1.5); succinate--CoA ligase (GDP-forming) (EC 6.2.1.4). Genes: sucD (CH341_22880, A0A327KU74)
  succinate + ATP + CoA = succinyl-CoA + ADP + phosphate [RHEA:17661]
  GTP + succinate + CoA = succinyl-CoA + GDP + phosphate [RHEA:22120]
Step 1 of 1: succinate--CoA ligase (ADP-forming) (EC 6.2.1.5); succinate--CoA ligase (GDP-forming) (EC 6.2.1.4); malate--CoA ligase (EC 6.2.1.9). Genes: sucC (CH341_22875, A0A327KR18)
  succinate + ATP + CoA = succinyl-CoA + ADP + phosphate [RHEA:17661]
  GTP + succinate + CoA = succinyl-CoA + GDP + phosphate [RHEA:22120]
  (S)-malate + ATP + CoA = (S)-malyl-CoA + ADP + phosphate [RHEA:26193]

Sub-pathway: fumarate from succinate (eukaryal route)
Step 1 of 1: succinate dehydrogenase (EC 1.3.5.1). Genes: CH341_03740 (A0A327L338), CH341_03735 (A0A327L3H9)
  a quinone + succinate = fumarate + a quinol [RHEA:40523]

Sub-pathway: (S)-malate from fumarate
Step 1 of 1: fumarate hydratase (EC 4.2.1.2). Genes: fumC (CH341_19405, A0A327KXL9)
  (S)-malate = fumarate + H2O [RHEA:12460]

Not placed at a step:
Other members. Genes: CH341_13375 (A0A327KZP8), sdhD (CH341_03730, A0A327LCJ2)

Pathway: tricarboxylic acid cycle (carbohydrate metabolism) in Rhodoplanes roseus.
